XMP biosynthesis via de novo pathway in Rhodopirellula bahusiensis

Class: Purine metabolism. Proteins placed by automatic annotation (unreviewed entries).

Sub-pathway: XMP from IMP
Step 1 of 1: IMP dehydrogenase (EC 1.1.1.205). Genes: guaB (CEE69_20185, A0A2G1W3R8)
  IMP + NAD(+) + H2O = XMP + NADH + H(+) [RHEA:11708]
